One subsystem of Gut microbiome atlas model msp_1371, a genome-scale metabolic model of unclassified Muribaculaceae (metagenomic species pangenome msp_1371): 15 reactions.
The model file names no subsystems; reactions are grouped by the subsystem or pathway that their identifiers have in BiGG, VMH, KEGG or MetaCyc, so a group may be only a fragment of its pathway.

- ATP + L-Aspartate + H+ ⇌ ADP + 4-Phospho-L-aspartate in the cytosol. ATP:L-aspartate 4-phosphotransferase (EC 2.7.2.4), no gene assigned.
- NADP + Phosphate + L-Aspartate4-semialdehyde ⇌ NADPH + 4-Phospho-L-aspartate in the cytosol. L-Aspartate-4-semialdehyde:NADP+ oxidoreductase (phosphorylating) (EC 1.2.1.11), no gene assigned.
- H2O + phosphoserine → Phosphate + L-Serine + H+ in the cytosol. L-O-Phosphoserine phosphohydrolase (EC 3.1.3.3), no gene assigned.
- Glyoxalate + L-Serine ⇌ Glycine + Hydroxypyruvate in the cytosol. L-Serine:glyoxylate aminotransferase (EC 2.6.1.45), no gene assigned.
- H2O + Glycine + 5-10-Methylenetetrahydrofolate ⇌ L-Serine + Tetrahydrofolate in the cytosol. 5,10-Methylenetetrahydrofolate:glycine hydroxymethyltransferase (EC 2.1.2.1), no gene assigned.
- L-Serine + Indoleglycerol phosphate → H2O + L-Tryptophan + Glyceraldehyde3-phosphate in the cytosol. L-Serine hydro-lyase (adding indoleglycerol-phosphate) (EC 4.2.1.20), no gene assigned.
- L-Serine + CDP-diacylglycerol → CMP + H+ + ps_BS in the cytosol. CDPdiacylglycerol:L-serine 3-O-phosphatidyltransferase (EC 2.7.8.8), no gene assigned.
- NADH + H+ + Hydroxypyruvate → NAD + Glycerate in the cytosol. D-Glycerate:NADP+ 2-oxidoreductase (EC 1.1.1.26, 1.1.1.29, 1.1.1.81), no gene assigned.
- H2O + O-Phospho-L-homoserine → Phosphate + H+ + L-Threonine in the cytosol. O-Phospho-L-homoserine phospho-lyase (adding water) (EC 4.2.3.1, 4.2.99.2), no gene assigned.
- NADH + H+ + L-Aspartate4-semialdehyde → NAD + L-Homoserine in the cytosol. L-Homoserine:NAD+ oxidoreductase (EC 1.1.1.3), no gene assigned.
- NADPH + H+ + L-Aspartate4-semialdehyde → NADP + L-Homoserine in the cytosol. L-Homoserine:NADP+ oxidoreductase (EC 1.1.1.3), no gene assigned.
- NADH + H+ + 3-Phosphonooxypyruvate → NAD + 3-Phosphoglycerate in the cytosol. 3-Phospho-D-glycerate:NAD+ 2-oxidoreductase (EC 1.1.1.95), no gene assigned.
- 2-Oxoglutarate + phosphoserine ⇌ L-Glutamate + 3-Phosphonooxypyruvate in the cytosol. 3-Phosphoserine:2-oxoglutarate aminotransferase (EC 2.6.1.52), no gene assigned.
- L-Glutamate + L-Aspartate4-semialdehyde ⇌ 2-Oxoglutarate + L-2,4-Diaminobutyrate in the cytosol. L-2,4-diaminobutyrate:2-oxoglutarate 4-aminotransferase (EC 2.6.1.76), no gene assigned.
- H+ + L-2,4-Diaminobutyrate → CO2 + 1,3-Propanediamine in the cytosol. L-2,4-diaminobutanoate carboxy-lyase (EC 4.1.1.86), no gene assigned.

Subsystem: Glycine, serine and threonine metabolism